# Carbon fixation in photosynthetic organisms - Marinobacterium iners
KEGG pathway mgeo00710
Organism: Marinobacterium iners (Prokaryotes > Bacteria > other Gammaproteobacteria > Marinobacterium)
Derived from the reference map by orthology, which does not show that the pathway is active here.
Class: Metabolism > Energy metabolism

CAM (Crassulacean acid metabolism), dark (module M00168, complete in this genome)
(1) Phosphoenolpyruvate + CO2 => Oxaloacetate. Orthophosphate + Oxaloacetate <=> H2O + Phosphoenolpyruvate + CO2 (R00345, EC 4.1.1.31). Catalysed by phosphoenolpyruvate carboxylase: CFI10_05235.
(2) Oxaloacetate => (S)-Malate. (S)-Malate + NAD+ <=> Oxaloacetate + NADH + H+ (R00342, EC 1.1.1.37). Catalysed by malate dehydrogenase: CFI10_08360.

Reductive pentose phosphate cycle (Calvin cycle) (module M00165, partly present)
(1) CO2 + D-Ribulose 1,5-bisphosphate => 3-Phospho-D-glycerate. Reaction R00024. No gene is listed for this step.
(2) 3-Phospho-D-glycerate => 3-Phospho-D-glyceroyl phosphate. ATP + 3-Phospho-D-glycerate <=> ADP + 3-Phospho-D-glyceroyl phosphate (R01512, EC 2.7.2.3). Catalysed by phosphoglycerate kinase: pgk (CFI10_17945).
(3) 3-Phospho-D-glyceroyl phosphate => D-Glyceraldehyde 3-phosphate. D-Glyceraldehyde 3-phosphate + Orthophosphate + NAD+ <=> 3-Phospho-D-glyceroyl phosphate + NADH + H+ (R01061, EC 1.2.1.12). Catalysed by glyceraldehyde 3-phosphate dehydrogenase (phosphorylating): gap (CFI10_08695), gap (CFI10_09410).
(4) D-Glyceraldehyde 3-phosphate <=> Glycerone phosphate (R01015, EC 5.3.1.1). Catalysed by triosephosphate isomerase (TIM): CFI10_16825.
(5) D-Glyceraldehyde 3-phosphate + Glycerone phosphate => D-Fructose 1,6-bisphosphate. D-Fructose 1,6-bisphosphate <=> Glycerone phosphate + D-Glyceraldehyde 3-phosphate (R01068, EC 4.1.2.13). Catalysed by fructose-bisphosphate aldolase, class II: CFI10_17940.
(6) D-Fructose 1,6-bisphosphate => D-Fructose 6-phosphate. D-Fructose 1,6-bisphosphate + H2O <=> D-Fructose 6-phosphate + Orthophosphate (R00762, EC 3.1.3.11). Catalysed by fructose-1,6-bisphosphatase I: CFI10_05395.
(7) D-Fructose 6-phosphate + D-Glyceraldehyde 3-phosphate <=> D-Erythrose 4-phosphate + D-Xylulose 5-phosphate (R01067, EC 2.2.1.1). Catalysed by transketolase: tkt (CFI10_17955).
(8) D-Erythrose 4-phosphate + Glycerone phosphate => Sedoheptulose 1,7-bisphosphate. Sedoheptulose 1,7-bisphosphate <=> Glycerone phosphate + D-Erythrose 4-phosphate (R01829, EC 4.1.2.13). Catalysed by fructose-bisphosphate aldolase, class II: CFI10_17940.
(9) From the product of step 7: D-Erythrose 4-phosphate + D-Fructose 6-phosphate => Sedoheptulose 7-phosphate + D-Glyceraldehyde 3-phosphate. Sedoheptulose 7-phosphate + D-Glyceraldehyde 3-phosphate <=> D-Erythrose 4-phosphate + D-Fructose 6-phosphate (R08575, EC 2.2.1.2). Catalysed by transaldolase: tal (CFI10_11405).
(10) From the product of step 8: Sedoheptulose 1,7-bisphosphate => Sedoheptulose 7-phosphate. Reaction R01845. No gene is listed for this step.
(11) Sedoheptulose 7-phosphate + D-Glyceraldehyde 3-phosphate <=> D-Ribose 5-phosphate + D-Xylulose 5-phosphate (R01641, EC 2.2.1.1). Catalysed by transketolase: tkt.
(12) D-Ribose 5-phosphate <=> D-Ribulose 5-phosphate (R01056, EC 5.3.1.6). Catalysed by ribose 5-phosphate isomerase A: CFI10_00850.
(13) From the product of step 11: D-Xylulose 5-phosphate => D-Ribulose 5-phosphate. D-Ribulose 5-phosphate <=> D-Xylulose 5-phosphate (R01529, EC 5.1.3.1). Catalysed by ribulose-phosphate 3-epimerase: CFI10_03255.
(14) D-Ribulose 5-phosphate => D-Ribulose 1,5-bisphosphate. Reaction R01523. No gene is listed for this step.

Further reactions
  Oxaloacetate => Phosphoenolpyruvate. ATP + Oxaloacetate <=> ADP + Phosphoenolpyruvate + CO2 (R00341, EC 4.1.1.49). Catalysed by phosphoenolpyruvate carboxykinase (ATP): CFI10_00910.
  (S)-Malate <=> Pyruvate + CO2. (S)-Malate + NADP+ <=> Pyruvate + CO2 + NADPH + H+ (R00216, EC 1.1.1.40). Catalysed by malate dehydrogenase (oxaloacetate-decarboxylating)(NADP+): CFI10_17210.

Modules complete in this genome
  CAM (Crassulacean acid metabolism), dark (M00168)
